EMBL GEMs Prauserella rugosa NRRL B 2295: Fatty Acid Metabolism
Organism: Prauserella rugosa NRRL B 2295
11 reactions and 8 genes.
The model file names no subsystems; reactions are grouped by the subsystem or pathway that their identifiers have in BiGG, VMH, KEGG or MetaCyc, so a group may be only a fragment of its pathway.

- H+ + Nicotinamide adenine dinucleotide phosphate - reduced + O2 + Palmitoyl-CoA (n-C16:0CoA) -> 2 H2O + Hexadecenoyl-CoA (n-C16:1CoA) + Nicotinamide adenine dinucleotide phosphate in the cytosol. Palmitoyl CoA desaturase  n C160CoA   n C161CoA (EC 1.14.19.1), encoded by WP_030533218.1 or WP_030533693.1.
- H+ + Nicotinamide adenine dinucleotide phosphate - reduced + O2 + Stearoyl-CoA (n-C18:0CoA) -> 2 H2O + Nicotinamide adenine dinucleotide phosphate + Octadecenoyl-CoA (n-C18:1CoA) in the cytosol. Stearoyl CoA desaturase  n C180CoA   n C181CoA (EC 1.14.19.1), encoded by WP_030533693.1.
- ATP + 9 Coenzyme A + 7 Flavin adenine dinucleotide oxidized + 8 H2O + 8 Nicotinamide adenine dinucleotide + Octadecenoate (n-C18:1) -> 9 Acetyl-CoA + AMP + 7 Flavin adenine dinucleotide reduced + 8 H+ + 8 Nicotinamide adenine dinucleotide - reduced + Diphosphate in the cytosol. FAO10, encoded by WP_030533072.1 and WP_030533073.1 and WP_030534236.1 and WP_048807552.1.
- ATP + 8 Coenzyme A + 6 Flavin adenine dinucleotide oxidized + 7 H2O + Hexadecenoate (n-C16:1) + 7 Nicotinamide adenine dinucleotide -> 8 Acetyl-CoA + AMP + 6 Flavin adenine dinucleotide reduced + 7 H+ + 7 Nicotinamide adenine dinucleotide - reduced + Diphosphate in the cytosol. FAO11, encoded by WP_030533072.1 and WP_030533073.1 and WP_030534236.1 and WP_048807552.1.
- Dodecanoate (n-C12:0) + 3 H+ + Malonyl-CoA + 2 Nicotinamide adenine dinucleotide phosphate - reduced -> CO2 + Coenzyme A + H2O + 2 Nicotinamide adenine dinucleotide phosphate + Tetradecanoate (n-C14:0) in the cytosol. Fatty acid synthase  n C140 (EC 2.3.1.85), encoded by WP_030533209.1.
- ATP + 7 Coenzyme A + 6 Flavin adenine dinucleotide oxidized + 6 H2O + 6 Nicotinamide adenine dinucleotide + Tetradecanoate (n-C14:0) -> 7 Acetyl-CoA + AMP + 6 Flavin adenine dinucleotide reduced + 6 H+ + 6 Nicotinamide adenine dinucleotide - reduced + Diphosphate in the cytosol. Fatty acid oxidation (tetradecanoate), encoded by WP_030533072.1 and WP_030533073.1 and WP_030534236.1 and WP_048807552.1.
- H2O + Phosphatidyl 1D myo inositol -> 1,2-Diacyl-sn-glycerol (dihexadecanoyl, n-C16:0) + H+ + 1D-myo-Inositol 1-phosphate in the cytosol. PLCD, encoded by WP_084705663.1.
- H2O + Phosphatidylethanolamine (dihexadecanoyl, n-C16:0) -> 2-Acyl-sn-glycero-3-phosphoethanolamine (n-C16:0) + H+ + Hexadecanoate (n-C16:0) in the cytosol. PLIPA1E160 (EC 3.1.1.32), no gene assigned.
- ATP + 8 Coenzyme A + 7 Flavin adenine dinucleotide oxidized + 7 H2O + Hexadecanoate (n-C16:0) + 7 Nicotinamide adenine dinucleotide -> 8 Acetyl-CoA + AMP + 7 Flavin adenine dinucleotide reduced + 7 H+ + 7 Nicotinamide adenine dinucleotide - reduced + Diphosphate in the cytosol. Fatty acid oxidation (n-C16:0), encoded by WP_030533072.1 and WP_030533073.1 and WP_030534236.1 and WP_048807552.1.
- H2O + Phosphatidylethanolamine (dioctadecanoyl, n-C18:0) -> 2-Acyl-sn-glycero-3-phosphoethanolamine (n-C18:0) + H+ + Octadecanoate (n-C18:0) in the cytosol. PLIPA1E180 (EC 3.1.1.32), no gene assigned.
- ATP + 9 Coenzyme A + 8 Flavin adenine dinucleotide oxidized + 8 H2O + 8 Nicotinamide adenine dinucleotide + Octadecanoate (n-C18:0) -> 9 Acetyl-CoA + AMP + 8 Flavin adenine dinucleotide reduced + 8 H+ + 8 Nicotinamide adenine dinucleotide - reduced + Diphosphate in the cytosol. Fatty acid oxidation (octadecanoate), encoded by WP_030533072.1 and WP_030533073.1 and WP_030534236.1 and WP_048807552.1.